UMP biosynthesis via de novo pathway in Campylobacter upsaliensis

Class: Pyrimidine metabolism. Proteins placed by automatic annotation (unreviewed entries).

Sub-pathway: (S)-dihydroorotate from bicarbonate
Step 1 of 3: carbamoyl-phosphate synthase (glutamine-hydrolyzing) (EC 6.3.5.5); glutaminase (EC 3.5.1.2). Genes: carA (CT510_01945, A0A7U8B275)
  hydrogencarbonate + L-glutamine + 2 ATP + H2O = carbamoyl phosphate + L-glutamate + 2 ADP + phosphate + 2 H(+) [RHEA:18633]
  L-glutamine + H2O = L-glutamate + NH4(+) [RHEA:15889]
Step 1 of 3: carbamoyl-phosphate synthase (glutamine-hydrolyzing) (EC 6.3.5.5); carbamoyl-phosphate synthase (ammonia) (EC 6.3.4.16). Genes: carB (CT510_05140, A0A7U8G8U7)
  hydrogencarbonate + L-glutamine + 2 ATP + H2O = carbamoyl phosphate + L-glutamate + 2 ADP + phosphate + 2 H(+) [RHEA:18633]
  hydrogencarbonate + NH4(+) + 2 ATP = carbamoyl phosphate + 2 ADP + phosphate + 2 H(+) [RHEA:18029]
Step 2 of 3: aspartate carbamoyltransferase (EC 2.1.3.2). Genes: pyrB (CT510_02935, A0A5L4TKI2)
  carbamoyl phosphate + L-aspartate = N-carbamoyl-L-aspartate + phosphate + H(+) [RHEA:20013]
Step 3 of 3: dihydroorotase (EC 3.5.2.3). Genes: pyrC (CT510_08260, A0A7U8B4E8)
  (S)-dihydroorotate + H2O = N-carbamoyl-L-aspartate + H(+) [RHEA:24296]

Sub-pathway: orotate from (S)-dihydroorotate (quinone route)
Step 1 of 1: dihydroorotate dehydrogenase (quinone) (EC 1.3.5.2). Genes: CT510_01330 (A0A7U8B215)
  (S)-dihydroorotate + a quinone = orotate + a quinol [RHEA:30187]

Sub-pathway: UMP from orotate
Step 1 of 2: orotate phosphoribosyltransferase (EC 2.4.2.10). Genes: pyrE (CT510_02000, A0A3X8R3Q5)
  orotidine 5'-phosphate + diphosphate = orotate + 5-phospho-alpha-D-ribose 1-diphosphate [RHEA:10380]
Step 2 of 2: orotidine-5'-phosphate decarboxylase (EC 4.1.1.23). Genes: pyrF (CT510_09180, A0A7U8B4R2)
  orotidine 5'-phosphate + H(+) = UMP + CO2 [RHEA:11596]
